Gluconeogenesis in Streptomyces kanasensis

Class: Carbohydrate biosynthesis. Proteins placed by automatic annotation (unreviewed entries).

Member: phosphoenolpyruvate carboxykinase (GTP) (EC 4.1.1.32). Genes: pckG (ATE80_08340, A0A124ED04)
  oxaloacetate + GTP = phosphoenolpyruvate + GDP + CO2 [RHEA:10388]
Member: fructose-bisphosphatase (EC 3.1.3.11). Genes: ATE80_03260 (A0A117IX54)
  beta-D-fructose 1,6-bisphosphate + H2O = beta-D-fructose 6-phosphate + phosphate [RHEA:11064]
Member: glucose-6-phosphate isomerase (EC 5.3.1.9). Genes: pgi (ATE80_26405, A0A100Y1G3)
  alpha-D-glucose 6-phosphate = beta-D-fructose 6-phosphate [RHEA:11816]
Member: triose-phosphate isomerase (EC 5.3.1.1). Genes: tpiA (ATE80_26390, A0A100Y1L6)
  D-glyceraldehyde 3-phosphate = dihydroxyacetone phosphate [RHEA:18585]
